Organism: Actinopolyspora lacussalsi subsp. righensis. Proteins placed by automatic annotation (unreviewed entries).

Member: phosphoenolpyruvate guanylyltransferase (EC 2.7.7.105). Genes: fbiD (SAMN04487904_11547, A0A1I7C768)
  phosphoenolpyruvate + GTP + H(+) = enolpyruvoyl-2-diphospho-5'-guanosine + diphosphate [RHEA:30519]

Pathway: coenzyme F420 biosynthesis (cofactor biosynthesis) in Actinopolyspora lacussalsi subsp. righensis.
